IMP biosynthesis via de novo pathway in Cephaloticoccus capnophilus

Class: Purine metabolism. Proteins placed by automatic annotation (unreviewed entries).

Sub-pathway: IMP from 5-formamido-1-(5-phospho-D-ribosyl)imidazole-4-carboxamide
Step 1 of 1: IMP cyclohydrolase (EC 3.5.4.10); phosphoribosylaminoimidazolecarboxamide formyltransferase (EC 2.1.2.3). Genes: purH (AXK12_02110, A0A139SS09)
  IMP + H2O = 5-formamido-1-(5-phospho-D-ribosyl)imidazole-4-carboxamide [RHEA:18445]
  (6R)-10-formyltetrahydrofolate + 5-amino-1-(5-phospho-beta-D-ribosyl)imidazole-4-carboxamide = 5-formamido-1-(5-phospho-D-ribosyl)imidazole-4-carboxamide + (6S)-5,6,7,8-tetrahydrofolate [RHEA:22192]

Sub-pathway: N(1)-(5-phospho-D-ribosyl)glycinamide from 5-phospho-alpha-D-ribose 1-diphosphate
Step 2 of 2: phosphoribosylamine--glycine ligase (EC 6.3.4.13). Genes: purD (AXK12_04870, A0A139SMG2)
  5-phospho-beta-D-ribosylamine + glycine + ATP = N(1)-(5-phospho-beta-D-ribosyl)glycinamide + ADP + phosphate + H(+) [RHEA:17453]

Sub-pathway: N(2)-formyl-N(1)-(5-phospho-D-ribosyl)glycinamide from N(1)-(5-phospho-D-ribosyl)glycinamide (10-formyl THF route)
Step 1 of 1: phosphoribosylglycinamide formyltransferase 1 (EC 2.1.2.2). Genes: purN (AXK12_03920, A0A139SNS3)
  N(1)-(5-phospho-beta-D-ribosyl)glycinamide + (6R)-10-formyltetrahydrofolate = N(2)-formyl-N(1)-(5-phospho-beta-D-ribosyl)glycinamide + (6S)-5,6,7,8-tetrahydrofolate + H(+) [RHEA:15053]

Sub-pathway: 5-amino-1-(5-phospho-D-ribosyl)imidazole from N(2)-formyl-N(1)-(5-phospho-D-ribosyl)glycinamide
Step 1 of 2: phosphoribosylformylglycinamidine synthase (EC 6.3.5.3). Genes: purL (AXK12_04930, A0A139SM15)
  N(2)-formyl-N(1)-(5-phospho-beta-D-ribosyl)glycinamide + L-glutamine + ATP + H2O = 2-formamido-N(1)-(5-O-phospho-beta-D-ribosyl)acetamidine + L-glutamate + ADP + phosphate + H(+) [RHEA:17129]
Step 2 of 2: phosphoribosylformylglycinamidine cyclo-ligase (EC 6.3.3.1). Genes: AXK12_04945 (A0A139SMB2)
  2-formamido-N(1)-(5-O-phospho-beta-D-ribosyl)acetamidine + ATP = 5-amino-1-(5-phospho-beta-D-ribosyl)imidazole + ADP + phosphate + H(+) [RHEA:23032]

Sub-pathway: 5-amino-1-(5-phospho-D-ribosyl)imidazole-4-carboxylate from 5-amino-1-(5-phospho-D-ribosyl)imidazole (N5-CAIR route)
Step 1 of 2: 5-(carboxyamino)imidazole ribonucleotide synthase (EC 6.3.4.18). Genes: purK (AXK12_03120, A0A139SQ36)
  5-amino-1-(5-phospho-beta-D-ribosyl)imidazole + hydrogencarbonate + ATP = 5-carboxyamino-1-(5-phospho-D-ribosyl)imidazole + ADP + phosphate + 2 H(+) [RHEA:19317]
Step 2 of 2: 5-(carboxyamino)imidazole ribonucleotide mutase (EC 5.4.99.18). Genes: purE (AXK12_02365, A0A139SRD4)
  5-carboxyamino-1-(5-phospho-D-ribosyl)imidazole + H(+) = 5-amino-1-(5-phospho-D-ribosyl)imidazole-4-carboxylate [RHEA:13193]

Sub-pathway: 5-amino-1-(5-phospho-D-ribosyl)imidazole-4-carboxamide from 5-amino-1-(5-phospho-D-ribosyl)imidazole-4-carboxylate
Step 1 of 2: phosphoribosylaminoimidazolesuccinocarboxamide synthase (EC 6.3.2.6). Genes: purC (AXK12_06305, A0A139SK24)
  5-amino-1-(5-phospho-D-ribosyl)imidazole-4-carboxylate + L-aspartate + ATP = (2S)-2-[5-amino-1-(5-phospho-beta-D-ribosyl)imidazole-4-carboxamido]succinate + ADP + phosphate + 2 H(+) [RHEA:22628]
Step 2 of 2: adenylosuccinate lyase (EC 4.3.2.2). Genes: AXK12_00135 (A0A139SKG0)
  (2S)-2-[5-amino-1-(5-phospho-beta-D-ribosyl)imidazole-4-carboxamido]succinate = 5-amino-1-(5-phospho-beta-D-ribosyl)imidazole-4-carboxamide + fumarate [RHEA:23920]
  N(6)-(1,2-dicarboxyethyl)-AMP = fumarate + AMP [RHEA:16853]

Sub-pathway: formate from 10-formyl-5,6,7,8-tetrahydrofolate
Step 1 of 1: formyltetrahydrofolate deformylase (EC 3.5.1.10). Genes: purU (AXK12_06055, A0A139SL31)
  (6R)-10-formyltetrahydrofolate + H2O = (6S)-5,6,7,8-tetrahydrofolate + formate + H(+) [RHEA:19833]
